Glycolysis in Actinomyces massiliensis F0489

Class: Carbohydrate degradation. Proteins placed by automatic annotation (unreviewed entries).

Sub-pathway: D-glyceraldehyde 3-phosphate and glycerone phosphate from D-glucose
Step 2 of 4: glucose-6-phosphate isomerase (EC 5.3.1.9). Genes: pgi (HMPREF1318_2590, J1HHE8)
  alpha-D-glucose 6-phosphate = beta-D-fructose 6-phosphate [RHEA:11816]
Step 3 of 4: diphosphate--fructose-6-phosphate 1-phosphotransferase (EC 2.7.1.90). Genes: pfp (HMPREF1318_0371, J1GUQ2)
  beta-D-fructose 6-phosphate + diphosphate = beta-D-fructose 1,6-bisphosphate + phosphate + H(+) [RHEA:13613]
Step 3 of 4: 6-phosphofructokinase (EC 2.7.1.11). Genes: HMPREF1318_2673 (J0N1S5), pfkA (HMPREF1318_1029, J1GZX2)
  beta-D-fructose 6-phosphate + ATP = beta-D-fructose 1,6-bisphosphate + ADP + H(+) [RHEA:16109]
Step 4 of 4: fructose-bisphosphate aldolase (EC 4.1.2.13). Genes: fbaA (HMPREF1318_1565, J0XF94)
  beta-D-fructose 1,6-bisphosphate = D-glyceraldehyde 3-phosphate + dihydroxyacetone phosphate [RHEA:14729]

Sub-pathway: D-glyceraldehyde 3-phosphate from glycerone phosphate
Step 1 of 1: triose-phosphate isomerase (EC 5.3.1.1). Genes: tpiA (HMPREF1318_0842, J1HDV5)
  D-glyceraldehyde 3-phosphate = dihydroxyacetone phosphate [RHEA:18585]

Sub-pathway: pyruvate from D-glyceraldehyde 3-phosphate
Step 2 of 5: phosphoglycerate kinase (EC 2.7.2.3). Genes: pgk (HMPREF1318_0843, J1HES6)
  (2R)-3-phosphoglycerate + ATP = (2R)-3-phospho-glyceroyl phosphate + ADP [RHEA:14801]
Step 3 of 5: phosphoglycerate mutase (2,3-diphosphoglycerate-dependent) (EC 5.4.2.11); phosphoglycerate mutase (2,3-diphosphoglycerate-independent) (EC 5.4.2.12). Genes: gpmA (HMPREF1318_0965, J0XBG5)
  (2R)-2-phosphoglycerate = (2R)-3-phosphoglycerate [RHEA:15901]
Step 4 of 5: phosphopyruvate hydratase (EC 4.2.1.11). Genes: eno (HMPREF1318_0914, J0NKS7)
  (2R)-2-phosphoglycerate = phosphoenolpyruvate + H2O [RHEA:10164]
Step 5 of 5: pyruvate kinase (EC 2.7.1.40). Genes: pyk (HMPREF1318_0661, J1HLA3)
  pyruvate + ATP = phosphoenolpyruvate + ADP + H(+) [RHEA:18157]

Not placed at a step:
Other members. Genes: HMPREF1318_2415 (J0XC85)
